Organism: Agreia COWG, genome GCF_904528075.1 (Actinomycetota); 2 of 8 orthologous groups of one pathway present.

- UbiE, Ubiquinone/menaquinone biosynthesis C-methylase UbiE/MenG (COG2226): AGREI_RS00215 (WP_202565573.1, 306 aa), AGREI_RS01865 (WP_202565863.1, 237 aa), AGREI_RS13835 (WP_202564337.1, 249 aa)
- BirA2, Biotin-protein ligase (COG0340; EC 6.3.4.15): AGREI_RS03815 (WP_202566193.1, 276 aa)
Not found in this genome: CypX (COG2124), BioW (COG1424), BioF (COG0156), BioA (COG0161), BioD (COG0132), BioB (COG0502)

Pathway or system: Biotin biosynthesis.
